LPS lipid A biosynthesis in Companilactobacillus farciminis

Class: Bacterial outer membrane biogenesis. Proteins placed by automatic annotation (unreviewed entries).

Member: glucosamine-1-phosphate N-acetyltransferase (EC 2.3.1.157); UDP-N-acetylglucosamine diphosphorylase (EC 2.7.7.23). Genes: glmU (C5L30_002090, A0A4R5NHX7)
  alpha-D-glucosamine 1-phosphate + acetyl-CoA = N-acetyl-alpha-D-glucosamine 1-phosphate + CoA + H(+) [RHEA:13725]
  N-acetyl-alpha-D-glucosamine 1-phosphate + UTP + H(+) = UDP-N-acetyl-alpha-D-glucosamine + diphosphate [RHEA:13509]
